UDP-alpha-D-xylose biosynthesis in Embleya scabrispora

Class: Nucleotide-sugar biosynthesis. Proteins placed by automatic annotation (unreviewed entries).

Other members. Genes: B4N89_00920 (A0A1T3NSC4)
